Pathway: RNA degradation - Bombus vancouverensis nearcticus
KEGG pathway bvan03018
Organism: Bombus vancouverensis nearcticus (Eukaryotes > Animals > Insects > Hymenoptera)
Genes are placed on KEGG's reference pathway by orthology. The organism may not use every step.
Class: Genetic Information Processing > Folding, sorting and degradation

[Interactions and regulation (reference wiring, genes placed by orthology)]
PAN2 binds PAN3.
pAbp binds 117153458 [TOB]/117161286 [TOB]/117165784 [TOB].
pAbp activates PAN3 by binding.
pAbp activates Pop2.

[Genes]
Dcps (117154605): m7GpppX diphosphatase [K12584; EC 3.6.1.59]
Csl4 (117157205): exosome complex component CSL4 [K07573]
Naam (117153879): uncharacterized protein LOC117153879 [K03679]
Rrp40 (117154239): exosome complex component RRP40 [K03681]
117156049: exosome complex component RRP43-like [K12586]
117166116: exosome complex component MTR3-like [K12587]
Rrp42 (117154552): exosome complex component RRP42 isoform X1 [K12589]
Ski6 (117166451): exosome complex component RRP41 isoform X1 [K11600]
Rrp46 (117158198): exosome complex component RRP46 [K12590]
Rrp45 (117154247): exosome complex component RRP45-like [K03678]
Dis3 (117161465): exosome complex exonuclease RRP44 isoform X1 [K12585; EC 3.1.13.-]
Rrp6 (117163476): exosome component 10 [K12591; EC 3.1.13.-]
117159724: nuclear nucleic acid-binding protein C1D-like [K12592]
Mpp6 (117153907): M-phase phosphoprotein 6 [K12593]
117166652: terminal nucleotidyltransferase 4B-like [K03514; EC 2.7.7.19]
Mtr4 (117166590): exosome RNA helicase MTR4 [K12598; EC 5.6.2.6]
tst (117159335): helicase SKI2W [K12599; EC 5.6.2.6]
117156388: tetratricopeptide repeat protein 37 [K12600]
117162120: WD repeat-containing protein 61 isoform X1 [K12602]
twin (117156435): CCR4-NOT transcription complex subunit 6-like isoform X1 [K12603; EC 3.1.13.4]
Not1 (117153566): CCR4-NOT transcription complex subunit 1 isoform X1 [K12604]
117156574: regulator of gene activity isoform X1 [K12605]
Not3 (117158926): CCR4-NOT transcription complex subunit 3 isoform X1 [K12580]
Cnot4 (117157324): alpha-protein kinase 1 isoform X1 [K10643; EC 2.3.2.27]
Pop2 (117163221): CCR4-NOT transcription complex subunit 7 isoform X1 [K12581]
Rcd-1 (117163725): CCR4-NOT transcription complex subunit 9 [K12606]
Not10 (117153381): CCR4-NOT transcription complex subunit 10 [K12607]
117165791: ATP-dependent DNA/RNA helicase DHX36 [K14442; EC 5.6.2.6]
117153454: poly(A)-specific ribonuclease PARN-like isoform X1 [K01148; EC 3.1.13.4]
117157044: pre-piRNA 3'-exonuclease trimmer-like isoform X1 [K01148; EC 3.1.13.4]
117153458: maternal B9.15 protein-like [K14443]
117161286: protein BTG2-like [K14443]
117165784: protein Tob1-like [K14443]
pAbp (117158633): polyadenylate-binding protein 1 [K13126]
PAN2 (117154808): PAN2-PAN3 deadenylation complex catalytic subunit PAN2 isoform X1 [K12571; EC 3.1.13.4]
PAN3 (117160736): PAN2-PAN3 deadenylation complex subunit PAN3 isoform X1 [K12572]
DCP1 (117162061): mRNA-decapping enzyme 1A [K12611; EC 3.-.-.-]
DCP2 (117160050): m7GpppN-mRNA hydrolase [K12613; EC 3.6.1.62]
me31B (117161607): ATP-dependent RNA helicase me31b [K12614; EC 5.6.2.7]
Edc3 (117159831): enhancer of mRNA-decapping protein 3 [K12615]
Ge-1 (117164612): enhancer of mRNA-decapping protein 4 [K12616]
Patr-1 (117156382): protein PAT1 homolog 1 isoform X1 [K12617]
pcm (117154532): 5'-3' exoribonuclease 1 [K12618; EC 3.1.13.-]
Rat1 (117156167): 5'-3' exoribonuclease 2 homolog [K12619; EC 3.1.13.-]
LSm1 (117156001): U6 snRNA-associated Sm-like protein LSm1 [K12620]
117165064: U6 snRNA-associated Sm-like protein LSm2 [K12621]
LSm3 (117164066): U6 snRNA-associated Sm-like protein LSm3 [K12622]
117163688: U6 snRNA-associated Sm-like protein LSm4 [K12623]
117153245: U6 snRNA-associated Sm-like protein LSm5 [K12624]
117153246: U6 snRNA-associated Sm-like protein LSm6 [K12625]
LSm7 (117160945): U6 snRNA-associated Sm-like protein LSm7 isoform X1 [K12626]
117157296: U6 snRNA-associated Sm-like protein LSm8 [K12627]
Eno (117154856): enolase [K01689; EC 4.2.1.11]
117159379: enolase-like isoform X1 [K01689; EC 4.2.1.11]
PNPase (117156291): polyribonucleotide nucleotidyltransferase 1, mitochondrial [K00962; EC 2.7.7.8]
Pfk (117158408): ATP-dependent 6-phosphofructokinase isoform X1 [K00850; EC 2.7.1.11]
Hsc70-5 (117159111): heat shock 70 kDa protein cognate 5 [K04043]
117163609: heat shock protein 60A [K04077; EC 5.6.1.7]
